Organism: Gulosibacter chungangensis. Proteins placed by automatic annotation (unreviewed entries).

Other members. Genes: mtnN (F8O05_01595, A0A7J5BFD4)

Pathway: L-methionine biosynthesis via salvage pathway (amino-acid biosynthesis) in Gulosibacter chungangensis.
